Rxfp3
Organism: Rattus norvegicus

Ligands in cell-cell communication lists:
1. Insl3 (Insulin-like 3): listed by ConnectomeDB2025; inferred from the human pair; PMID 16411781
2. Rln3 (Relaxin-3): listed by ConnectomeDB2025; inferred from the human pair; PMID 15367576, 16411781